# Carbohydrate metabolism > starch metabolism > degradation > phosphorylation > dikinase regulator (ESV1)

Organism: Brachypodium distachyon
Source: MapMan bin assignment (PLAZA 5.0)

Genes assigned to this bin (1):
- Bradi1g76190

Identifier: 3.2.3.1.3
Parent bin: Carbohydrate metabolism > starch metabolism > degradation > phosphorylation
